Organism: Solanum tuberosum
Source: MapMan bin assignment (PLAZA 5.0)

Genes assigned to this bin (5):
- LOC102588382 (phytochrome E)
- LOC102577925 (phytochrome B)
- LOC102580316 (phytochrome B-like)
- LOC102595581 (phytochrome C)
- C-PHYA (type A phytochrome)

MapMan bin: External stimuli response > light > red/far red light > phytochrome photoreceptor (PHY)
Identifier: 26.1.1.1
Parent bin: External stimuli response > light > red/far red light
